Organism: Ferrovum myxofaciens, genome GCF_013181415.1 (Betaproteobacteria); 17 of 23 orthologous groups of one pathway present.

- AroG1, 3-deoxy-D-arabino-heptulosonate 7-phosphate (DAHP) synthase (COG0722; EC 2.5.1.54): HO274_RS04655 (WP_031596885.1, 359 aa)
  D-erythrose 4-phosphate + phosphoenolpyruvate + H2O = 7-phospho-2-dehydro-3-deoxy-D-arabino-heptonate + phosphate
- AroB, 3-dehydroquinate synthetase (COG0337; EC 4.2.3.4): HO274_RS08450 (WP_227509455.1, 367 aa)
  7-phospho-2-dehydro-3-deoxy-D-arabino-heptonate = 3-dehydroquinate + phosphate
- AroQ, 3-dehydroquinate dehydratase (COG0757; EC 4.2.1.10): HO274_RS08145 (WP_031598361.1, 144 aa)
  3-dehydroquinate = 3-dehydroshikimate + H2O
- AroE, Shikimate 5-dehydrogenase (COG0169; EC 1.1.1.25): HO274_RS07940 (WP_273118513.1, 277 aa)
  shikimate + NADP(+) = 3-dehydroshikimate + NADPH + H(+)
- AroK, Shikimate kinase (COG0703; EC 2.7.1.71): HO274_RS08455 (WP_062187676.1, 179 aa)
  shikimate + ATP = 3-phosphoshikimate + ADP + H(+)
- AroA, 5-enolpyruvylshikimate-3-phosphate synthase (COG0128; EC 2.5.1.19): HO274_RS02030 (WP_051862026.1, 441 aa)
  3-phosphoshikimate + phosphoenolpyruvate = 5-O-(1-carboxyvinyl)-3-phosphoshikimate + phosphate
- AroC, Chorismate synthase (COG0082; EC 4.2.3.5): HO274_RS00120 (WP_031597196.1, 365 aa)
  5-O-(1-carboxyvinyl)-3-phosphoshikimate = chorismate + phosphate
- PheA, Chorismate mutase (COG1605; EC 5.4.99.5): HO274_RS02045 (WP_031596203.1, 361 aa)
  chorismate = prephenate
- PheA2, Prephenate dehydratase (COG0077; EC 4.2.1.51): HO274_RS02045 (WP_031596203.1, 361 aa)
  prephenate + H(+) = 3-phenylpyruvate + CO2 + H2O
- TyrA, Prephenate dehydrogenase (COG0287; EC 1.3.1.12): HO274_RS02035 (WP_273120970.1, 291 aa)
  prephenate + NAD(+) = 3-(4-hydroxyphenyl)pyruvate + CO2 + NADH
- TrpE, Anthranilate/para-aminobenzoate synthases component I (COG0147): HO274_RS01510 (WP_031597002.1, 577 aa), HO274_RS05595 (WP_273122028.1, 491 aa)
- PabA, Anthranilate/para-aminobenzoate synthase component II (glutamine amidotransferase) (COG0512): HO274_RS11070 (WP_264753749.1, 188 aa)
- TrpD, Anthranilate phosphoribosyltransferase glycosyltransferase domain (COG0547; EC 2.4.2.18): HO274_RS02100 (WP_273120990.1, 588 aa), HO274_RS09260 (WP_273119004.1, 348 aa)
  N-(5-phospho-beta-D-ribosyl)anthranilate + diphosphate = 5-phospho-alpha-D-ribose 1-diphosphate + anthranilate
- TrpF, Phosphoribosylanthranilate isomerase (COG0135; EC 5.3.1.24): HO274_RS12605 (WP_273120180.1, 221 aa)
  N-(5-phospho-beta-D-ribosyl)anthranilate = 1-(2-carboxyphenylamino)-1-deoxy-D-ribulose 5-phosphate
- TrpC, Indole-3-glycerol phosphate synthase (COG0134; EC 4.1.1.48): HO274_RS09265 (WP_273119007.1, 263 aa)
  1-(2-carboxyphenylamino)-1-deoxy-D-ribulose 5-phosphate + H(+) = (1S,2R)-1-C-(indol-3-yl)glycerol 3-phosphate + CO2 + H2O
- TrpA, Tryptophan synthase alpha chain (COG0159; EC 4.2.1.20): HO274_RS12615 (WP_062187457.1, 267 aa)
  (1S,2R)-1-C-(indol-3-yl)glycerol 3-phosphate + L-serine = D-glyceraldehyde 3-phosphate + L-tryptophan + H2O
- TrpB, Tryptophan synthase beta chain (COG0133; EC 4.2.1.20): HO274_RS12610 (WP_273120183.1, 399 aa)
  (1S,2R)-1-C-(indol-3-yl)glycerol 3-phosphate + L-serine = D-glyceraldehyde 3-phosphate + L-tryptophan + H2O
Not found in this genome: AroGA (COG2876), AroG2 (COG3200), AroD (COG0710), AroK2 (COG1685), AroH (COG4401), TrpB2 (COG1350)

Pathway or system: Aromatic amino acid biosynthesis.
